Formaldehyde degradation in Cereibacter ovatus

Class: One-carbon metabolism. Proteins placed by automatic annotation (unreviewed entries).

Sub-pathway: formate from formaldehyde (glutathione route)
Step 1 of 3: S-(hydroxymethyl)glutathione synthase (EC 4.4.1.22). Genes: gfa (SAMN05878503_101179, A0A285CKJ6)
  S-(hydroxymethyl)glutathione = glutathione + formaldehyde [RHEA:22488]
